Organism: Olea europaea
Source: MapMan bin assignment (PLAZA 5.0)

Protein factor (2):
Oeu007440.1, Oeu054757.1

Protein factor (1):
Oeu024405.1

Protein factor (2):
Oeu022800.1, Oeu022802.1

Regulator (3):
Oeu002509.2, Oeu036513.2, Oeu039968.1

Accessory protein activities (15):
Oeu006946.1, Oeu015430.1, Oeu021519.1, Oeu022359.1, Oeu028185.1, Oeu034779.1, Oeu035954.1, Oeu037290.1, Oeu037291.1, Oeu047227.1, Oeu052078.1, Oeu053643.2, Oeu055452.2, Oeu056734.1, Oeu064498.2

MapMan bin: RNA processing > pre-mRNA splicing > U2-type-intron-specific major spliceosome > U1 small nuclear ribonucleoprotein particle (snRNP)
Identifier: 16.2.1.1
Parent bin: RNA processing > pre-mRNA splicing > U2-type-intron-specific major spliceosome
Child terms with annotated genes: RNA processing > pre-mRNA splicing > U2-type-intron-specific major spliceosome > U1 small nuclear ribonucleoprotein particle (snRNP) > protein factor (U1-70K) (2); RNA processing > pre-mRNA splicing > U2-type-intron-specific major spliceosome > U1 small nuclear ribonucleoprotein particle (snRNP) > protein factor (U1A) (1); RNA processing > pre-mRNA splicing > U2-type-intron-specific major spliceosome > U1 small nuclear ribonucleoprotein particle (snRNP) > protein factor (U1C) (2); RNA processing > pre-mRNA splicing > U2-type-intron-specific major spliceosome > U1 small nuclear ribonucleoprotein particle (snRNP) > pre-mRNA splicing regulator (DDX5) (3); RNA processing > pre-mRNA splicing > U2-type-intron-specific major spliceosome > U1 small nuclear ribonucleoprotein particle (snRNP) > accessory protein activities (15)
